Protein neddylation in Strigomonas culicis

Class: Protein modification. Proteins placed by automatic annotation (unreviewed entries).

Other members. Genes: STCU_07756 (S9V8N0)
